NAD(+) biosynthesis in Celerinatantimonas diazotrophica

Class: Cofactor biosynthesis. Proteins placed by automatic annotation (unreviewed entries).

Sub-pathway: iminoaspartate from L-aspartate (oxidase route)
Step 1 of 1: L-aspartate oxidase (EC 1.4.3.16). Genes: EV690_3324 (A0A4R1J867)
  L-aspartate + O2 = iminosuccinate + H2O2 [RHEA:25876]

Sub-pathway: nicotinate D-ribonucleotide from nicotinate
Step 1 of 1: nicotinate phosphoribosyltransferase (EC 6.3.4.21). Genes: pncB (EV690_2300, A0A4R1JM91)
  5-phospho-alpha-D-ribose 1-diphosphate + nicotinate + ATP + H2O = nicotinate beta-D-ribonucleotide + ADP + phosphate + diphosphate [RHEA:36163]

Sub-pathway: quinolinate from iminoaspartate
Step 1 of 1: quinolinate synthase (EC 2.5.1.72). Genes: nadA (EV690_3322, A0A4R1J898)
  iminosuccinate + dihydroxyacetone phosphate = quinolinate + phosphate + 2 H2O + H(+) [RHEA:25888]

Sub-pathway: nicotinate D-ribonucleotide from quinolinate
Step 1 of 1: nicotinate-nucleotide diphosphorylase (carboxylating) (EC 2.4.2.19). Genes: EV690_3323 (A0A4R1J8P5)
  nicotinate beta-D-ribonucleotide + CO2 + diphosphate = quinolinate + 5-phospho-alpha-D-ribose 1-diphosphate + 2 H(+) [RHEA:12733]

Sub-pathway: deamido-NAD(+) from nicotinate D-ribonucleotide
Step 1 of 1: nicotinate-nucleotide adenylyltransferase (EC 2.7.7.18). Genes: nadD (EV690_0779, A0A4R1K3K2)
  nicotinate beta-D-ribonucleotide + ATP + H(+) = deamido-NAD(+) + diphosphate [RHEA:22860]

Sub-pathway: NAD(+) from deamido-NAD(+) (L-Gln route)
Step 1 of 1: NAD(+) synthase (glutamine-hydrolyzing) (EC 6.3.5.1). Genes: nadE (EV690_2301, A0A4R1JMA5)
  deamido-NAD(+) + L-glutamine + ATP + H2O = L-glutamate + AMP + diphosphate + NAD(+) + H(+) [RHEA:24384]
